AAR2: predicted functional interactions
Reactome functional interaction network. Organism: Homo sapiens.

AAR2 has a predicted functional interaction (classifier score) with CD2BP2 (0.94), CDC5L (0.89), CRNKL1 (0.89), DDX23 (0.89), DHX15 (0.89), EFTUD2 (0.92), HSF1 (0.89), PLRG1 (0.95), PRPF8 (0.95), SF3B3 (0.92), SNRNP200 (0.89), SNRPA (0.89), SNRPB (0.93), SNRPD1 (0.89), SNRPD2 (0.89), SNRPE (0.89), SNRPF (0.89), SNRPG (0.89), SNRPN (0.89), SRSF2 (0.88), TSSC4 (0.92), XAB2 (0.92).